Organism: Thermosynechococcus vestitus BP-1. Proteins placed by automatic annotation (unreviewed entries).

Sub-pathway: D-ribulose 5-phosphate from D-glucose 6-phosphate (oxidative stage)
Step 1 of 3: glucose-6-phosphate dehydrogenase (NADP(+)) (EC 1.1.1.49); glucose-6-phosphate dehydrogenase [NAD(P)(+)] (EC 1.1.1.363). Genes: zwf (Q8DLF3)
  D-glucose 6-phosphate + NADP(+) = 6-phospho-D-glucono-1,5-lactone + NADPH + H(+) [RHEA:15841]
Step 2 of 3: 6-phosphogluconolactonase (EC 3.1.1.31). Genes: pgl (tlr1076, Q8DJZ4)
  6-phospho-D-glucono-1,5-lactone + H2O = 6-phospho-D-gluconate + H(+) [RHEA:12556]
Step 3 of 3: phosphogluconate dehydrogenase (NADP(+)-dependent, decarboxylating) (EC 1.1.1.44). Genes: tlr0576 (Q8DLC0)
  6-phospho-D-gluconate + NADP(+) = D-ribulose 5-phosphate + CO2 + NADPH [RHEA:10116]

Pathway: pentose phosphate pathway (carbohydrate degradation) in Thermosynechococcus vestitus BP-1.
